Organism: Sulfurovum riftiae. Proteins placed by automatic annotation (unreviewed entries).

Sub-pathway: L-leucine from 3-methyl-2-oxobutanoate
Step 1 of 4: 2-isopropylmalate synthase (EC 2.3.3.13). Genes: leuA (AS592_05925, A0A151CFN1)
  3-methyl-2-oxobutanoate + acetyl-CoA + H2O = (2S)-2-isopropylmalate + CoA + H(+) [RHEA:21524]
Step 2 of 4: 3-isopropylmalate dehydratase (EC 4.2.1.33). Genes: leuC (AS592_08600, A0A151CHG3), leuD (AS592_09965, A0A151CK04)
  (2R,3S)-3-isopropylmalate = (2S)-2-isopropylmalate [RHEA:32287]
Step 3 of 4: 3-isopropylmalate dehydrogenase (EC 1.1.1.85). Genes: leuB (AS592_09970, A0A151CIS0)
  (2R,3S)-3-isopropylmalate + NAD(+) = 4-methyl-2-oxopentanoate + CO2 + NADH [RHEA:32271]
Step 4 of 4: branched-chain-amino-acid transaminase (EC 2.6.1.42). Genes: ilvE (AS592_08145, A0A151CH13)
  L-valine + 2-oxoglutarate = 3-methyl-2-oxobutanoate + L-glutamate [RHEA:24813]
  L-isoleucine + 2-oxoglutarate = (S)-3-methyl-2-oxopentanoate + L-glutamate [RHEA:24801]
  L-leucine + 2-oxoglutarate = 4-methyl-2-oxopentanoate + L-glutamate [RHEA:18321]

Pathway: L-leucine biosynthesis (amino-acid biosynthesis) in Sulfurovum riftiae.
